Cell wall polysaccharide biosynthesis in Corynebacterium renale

Class: Cell wall biogenesis. Proteins placed by automatic annotation (unreviewed entries).

Other members. Genes: ATK06_0613 (A0A2A9DLR7)
